A KEGG organism pathway
Organism: Clavibacter seminis (Prokaryotes > Bacteria > Actinomycetota > Clavibacter)
Projected from a reference pathway through KEGG orthologs, so not all of it need apply to this organism.
Only part of this genome's gene assignments is listed here.

Reactions:
  2-Oxo-3-hydroxy-4-phosphobutanoate <=> O-Phospho-4-hydroxy-L-threonine. O-Phospho-4-hydroxy-L-threonine + 2-Oxoglutarate <=> 2-Oxo-3-hydroxy-4-phosphobutanoate + L-Glutamate (R05085, EC 2.6.1.52). Catalysed by phosphoserine aminotransferase: serC (KYT88_12770).
  D-Ribose 5-phosphate + D-Glyceraldehyde 3-phosphate + L-Glutamine => Pyridoxal phosphate. D-Ribose 5-phosphate + D-Glyceraldehyde 3-phosphate + L-Glutamine <=> Pyridoxal phosphate + L-Glutamate + 3 H2O + Orthophosphate (R10089, EC 4.3.3.6). Catalysed by pyridoxal 5'-phosphate synthase pdxS subunit: pdxS (KYT88_09450); pyridoxal 5'-phosphate synthase pdxT subunit: pdxT (KYT88_09445).
  O-Phospho-4-hydroxy-L-threonine => 4-Hydroxy-L-threonine. O-Phospho-4-hydroxy-L-threonine + H2O <=> 4-Hydroxy-L-threonine + Orthophosphate (R05086, EC 4.2.3.1). Catalysed by threonine synthase: thrC (KYT88_06005).

The pathway described above: Vitamin B6 metabolism - Clavibacter seminis
KEGG pathway csei00750
Class: Metabolism > Metabolism of cofactors and vitamins

Modules complete in this genome:
  Pyridoxal phosphate biosynthesis, R5P + glyceraldehyde-3P + glutamine => pyridoxal-P (M00916)
